Organism: Caldicellulosiruptor obsidiansis OB47. Proteins placed by automatic annotation (unreviewed entries).

Sub-pathway: L-leucine from 3-methyl-2-oxobutanoate
Step 1 of 4: 2-isopropylmalate synthase (EC 2.3.3.13). Genes: leuA (COB47_0455, D9TIE7)
  3-methyl-2-oxobutanoate + acetyl-CoA + H2O = (2S)-2-isopropylmalate + CoA + H(+) [RHEA:21524]
Step 2 of 4: 3-isopropylmalate dehydratase (EC 4.2.1.33). Genes: leuD (COB47_1877, D9TG26), leuC (COB47_1878, D9TG27)
  (2R,3S)-3-isopropylmalate = (2S)-2-isopropylmalate [RHEA:32287]
Step 3 of 4: 3-isopropylmalate dehydrogenase (EC 1.1.1.85). Genes: leuB (COB47_1876, D9TG25)
  (2R,3S)-3-isopropylmalate + NAD(+) = 4-methyl-2-oxopentanoate + CO2 + NADH [RHEA:32271]
Step 4 of 4: branched-chain-amino-acid transaminase (EC 2.6.1.42). Genes: ilvE (COB47_0620, D9TIV6)
  L-isoleucine + 2-oxoglutarate = (S)-3-methyl-2-oxopentanoate + L-glutamate [RHEA:24801]
  L-leucine + 2-oxoglutarate = 4-methyl-2-oxopentanoate + L-glutamate [RHEA:18321]
  L-valine + 2-oxoglutarate = 3-methyl-2-oxobutanoate + L-glutamate [RHEA:24813]

Pathway: L-leucine biosynthesis (amino-acid biosynthesis) in Caldicellulosiruptor obsidiansis OB47.
